Biotin biosynthesis in Thermostaphylospora chromogena

Class: Cofactor biosynthesis. Proteins placed by automatic annotation (unreviewed entries).

Sub-pathway: 7,8-diaminononanoate from 8-amino-7-oxononanoate (SAM route)
Step 1 of 1: adenosylmethionine--8-amino-7-oxononanoate transaminase (EC 2.6.1.62). Genes: bioA (SAMN04489764_1479, A0A1H1CHI0)
  (8S)-8-amino-7-oxononanoate + S-adenosyl-L-methionine = S-adenosyl-4-methylsulfanyl-2-oxobutanoate + (7R,8S)-7,8-diammoniononanoate [RHEA:16861]

Sub-pathway: biotin from 7,8-diaminononanoate
Step 1 of 2: dethiobiotin synthase (EC 6.3.3.3). Genes: bioD (SAMN04489764_0582, A0A1H1AQ51)
  (7R,8S)-7,8-diammoniononanoate + CO2 + ATP = (4R,5S)-dethiobiotin + ADP + phosphate + 3 H(+) [RHEA:15805]
Step 2 of 2: biotin synthase (EC 2.8.1.6). Genes: bioB (SAMN04489764_0583, A0A1H1AP97)
  (4R,5S)-dethiobiotin + (sulfur carrier)-SH + 2 reduced [2Fe-2S]-[ferredoxin] + 2 S-adenosyl-L-methionine = (sulfur carrier)-H + biotin + 2 5'-deoxyadenosine + 2 L-methionine + 2 oxidized [2Fe-2S]-[ferredoxin] [RHEA:22060]
